AGORA2 Acetivibrio cellulolyticus CD2: Cholesterol metabolism
Organism: Acetivibrio cellulolyticus CD2
4 reactions and 3 genes.

1. Dimethylallyltranstransferase (DMATT), EC 2.5.1.1
   Dimethylallyl diphosphate + Isopentenyl diphosphate -> Geranyl diphosphate + Diphosphate  (cytosol)
   Genes: unknown gene and ACECE_RS0225515 and unknown genes
   Rhea 22411; KEGG R01658; MetaNetX MNXR97512

2. Geranyltranstransferase (GRTT), EC 2.5.1.10
   Geranyl diphosphate + Isopentenyl diphosphate -> Farnesyl diphosphate + Diphosphate  (cytosol)
   Genes: unknown genes and ACECE_RS0225515 and unknown gene
   Rhea 19364; KEGG R02003; MetaNetX MNXR99634

3. Farnesyltranstransferase (FRTT), EC 2.5.1.29
   Farnesyl diphosphate + Isopentenyl diphosphate -> 2-trans,6-trans,10-trans-geranylgeranyl diphosphate(3-) + Diphosphate  (cytosol)
   Genes: ACECE_RS0224950
   MetaNetX MNXR55435

4. Farnesyltranstransferase (Trans, Trans, Cis-Geranylgeranyl Diphosphate-Generating) (FT), EC 2.5.1.-
   Farnesyl diphosphate + Isopentenyl diphosphate -> Diphosphate + trans,trans,cis-Geranylgeranyl diphosphate  (cytosol)
   Genes: ACECE_RS0224480
   MetaNetX MNXR99666

Genes: ACECE_RS0225515, ACECE_RS0224950, ACECE_RS0224480